Aromatic Compounds Degradation, B Ketoadipate pathway in Quasibacillus thermotolerans SGZ 8
Subsystem of EMBL GEMs Quasibacillus thermotolerans SGZ 8, a genome-scale metabolic model of Quasibacillus thermotolerans SGZ 8. It holds 5 reactions and 2 genes.
The model file names no subsystems; reactions are grouped by the subsystem or pathway that their identifiers have in BiGG, VMH, KEGG or MetaCyc, so a group may be only a fragment of its pathway.

1. Catechol 1,2-dioxygenase;, EC 1.13.11.1
   O2 + Catechol => 2 H+ + Cis,cis-Muconate  (cytosol)

2. Muconate cycloisomerase, EC 5.5.1.1
   H+ + Cis,cis-Muconate <=> Mucolactone  (cytosol)
   Genes: WP_039238539.1

3. Mucolactone isomerase, EC 5.3.3.4
   Mucolactone <=> 5-Oxo-4,5-dihydrofuran-2-acetate  (cytosol)

4. 3-oxoadipate enol-lactone hydrolase, EC 3.1.1.24
   H2O + 5-Oxo-4,5-dihydrofuran-2-acetate => H+ + 3-Oxoadipate  (cytosol)
   Genes: WP_046128791.1

5. 3-oxoadipate CoA-transferase, EC 2.8.3.6
   Succinyl-CoA + 3-Oxoadipate => 3-Oxoadipyl-CoA + Succinate  (cytosol)

Genes: WP_039238539.1, WP_046128791.1